A KEGG organism pathway
Organism: Sphingomonas donggukensis (Prokaryotes > Bacteria > Alphaproteobacteria > Sphingomonas)
Projected from a reference pathway through KEGG orthologs, so not all of it need apply to this organism.

## Reaction sequence 1
1) L-Serine <=> O-Acetyl-L-serine. L-Serine + Acetyl-CoA <=> O-Acetyl-L-serine + CoA (R00586, EC 2.3.1.30). Catalysed by serine O-acetyltransferase: M9980_07115.
2) O-Acetyl-L-serine + Hydrogen sulfide => L-Cysteine. O-Acetyl-L-serine + Hydrogen sulfide <=> L-Cysteine + Acetate (R00897, EC 2.5.1.47). Catalysed by cysteine synthase: cysK (M9980_06490), M9980_07780.

## Reaction sequence 2 (genes listed for only part of it)
1) L-Aspartate => 4-Phospho-L-aspartate. ATP + L-Aspartate <=> ADP + 4-Phospho-L-aspartate (R00480, EC 2.7.2.4). Catalysed by aspartate kinase: M9980_12935.
2) 4-Phospho-L-aspartate => L-Aspartate 4-semialdehyde. L-Aspartate 4-semialdehyde + Orthophosphate + NADP+ <=> 4-Phospho-L-aspartate + NADPH + H+ (R02291, EC 1.2.1.11). Catalysed by aspartate-semialdehyde dehydrogenase: M9980_05810.
3) L-Aspartate 4-semialdehyde <=> L-Homoserine. L-Homoserine + NAD+ <=> L-Aspartate 4-semialdehyde + NADH + H+ (R01773, EC 1.1.1.3). Catalysed by homoserine dehydrogenase: M9980_12725. Alternatively: L-Homoserine + NADP+ <=> L-Aspartate 4-semialdehyde + NADPH + H+ (R01775, EC 1.1.1.3). Catalysed by homoserine dehydrogenase: M9980_12725.
4) L-Homoserine <=> O-Succinyl-L-homoserine. Succinyl-CoA + L-Homoserine <=> CoA + O-Succinyl-L-homoserine (R01777, EC 2.3.1.46). Catalysed by homoserine O-acetyltransferase/O-succinyltransferase: M9980_11720.
5) O-Succinyl-L-homoserine => L-Cystathionine. Reaction R03260. No gene is listed for this step.
6) From the product of step 3: L-Homoserine => O-Phospho-L-homoserine. Reaction R01771. No gene is listed for this step.
7) O-Phospho-L-homoserine => L-Cystathionine. Reaction R13363. No gene is listed for this step.
8) L-Cystathionine => L-Homocysteine. L-Cystathionine + H2O <=> L-Homocysteine + Ammonia + Pyruvate (R01286, EC 4.4.1.13). Catalysed by cysteine-S-conjugate beta-lyase: metC (M9980_00265).
9) L-Homocysteine => L-Methionine. 5-Methyltetrahydrofolate + L-Homocysteine <=> Tetrahydrofolate + L-Methionine (R00946, EC 2.1.1.13). Catalysed by 5-methyltetrahydrofolate--homocysteine methyltransferase: M9980_13200, metH (M9980_13205).

## Reaction sequence 3 (genes listed for only part of it)
1) L-Methionine => S-Adenosyl-L-methionine. Orthophosphate + Diphosphate + S-Adenosyl-L-methionine <=> ATP + L-Methionine + H2O (R00177, EC 2.5.1.6). Catalysed by S-adenosylmethionine synthetase: metK (M9980_12415).
2) S-Adenosyl-L-methionine => S-Adenosyl-L-homocysteine. Reaction R04858. No gene is listed for this step.
3) S-Adenosyl-L-homocysteine => L-Homocysteine. S-Adenosyl-L-homocysteine + H2O <=> Adenosine + L-Homocysteine (R00192, EC 3.13.2.1). Catalysed by adenosylhomocysteinase: ahcY (M9980_03515).
4) L-Serine + L-Homocysteine => L-Cystathionine. Reaction R01290. No gene is listed for this step.

## Further reactions
5'-Methylthioadenosine => S-Methyl-5-thio-D-ribose 1-phosphate. 5'-Methylthioadenosine + Orthophosphate <=> Adenine + S-Methyl-5-thio-D-ribose 1-phosphate (R01402, EC 2.4.2.28). Catalysed by 5'-methylthioadenosine phosphorylase: mtnP (M9980_08955); purine-nucleoside/S-methyl-5'-thioadenosine phosphorylase / adenosine deaminase: pgeF (M9980_12460).
L-Methionine => Methanethiol. L-Methionine + H2O <=> Methanethiol + Ammonia + 2-Oxobutanoate (R00654, EC 4.4.1.11). Catalysed by methionine-gamma-lyase: M9980_12455.
L-Homoserine => O-Acetyl-L-homoserine. Acetyl-CoA + L-Homoserine <=> CoA + O-Acetyl-L-homoserine (R01776, EC 2.3.1.31). Catalysed by homoserine O-acetyltransferase/O-succinyltransferase: M9980_11720.
2-Oxobutanoate <=> (S)-2-Aminobutanoate. (S)-2-Aminobutanoate + 2-Oxoglutarate <=> 2-Oxobutanoate + L-Glutamate (R10991, EC 2.6.1.42). Catalysed by branched-chain amino acid aminotransferase: M9980_09325.
(S)-2-Aminobutanoate => gamma-L-Glutamyl-L-2-aminobutyrate. ATP + L-Glutamate + (S)-2-Aminobutanoate <=> ADP + Orthophosphate + gamma-L-Glutamyl-L-2-aminobutyrate (R10993, EC 6.3.2.2). Catalysed by glutamate---cysteine ligase: M9980_08455.
O-Succinyl-L-homoserine => L-Homocysteine. O-Succinyl-L-homoserine + Hydrogen sulfide <=> L-Homocysteine + Succinate (R01288, EC 2.5.1.-). Catalysed by O-succinylhomoserine sulfhydrylase: M9980_01935.
L-Cysteine <=> Pyruvate. L-Cysteine + H2O <=> Hydrogen sulfide + Pyruvate + Ammonia (R00782, EC 4.4.1.13). Catalysed by cysteine-S-conjugate beta-lyase: metC.
3-Sulfino-L-alanine => 3-Sulfinylpyruvate. 3-Sulfino-L-alanine + 2-Oxoglutarate <=> 3-Sulfinylpyruvate + L-Glutamate (R02619, EC 2.6.1.1). Catalysed by aspartate aminotransferase: M9980_11950.
Mercaptopyruvate => Pyruvate. Mercaptopyruvate + Thioredoxin <=> Hydrogen sulfide + Pyruvate + Thioredoxin disulfide (R03105, EC 2.8.1.2). Catalysed by thiosulfate/3-mercaptopyruvate sulfurtransferase: M9980_00270.
L-Cysteine <=> Mercaptopyruvate. L-Cysteine + 2-Oxoglutarate <=> Mercaptopyruvate + Glutamate (R00896, EC 2.6.1.1). Catalysed by aspartate aminotransferase: M9980_11950.
L-Cysteate <=> 3-Sulfopyruvate. L-Cysteate + 2-Oxoglutarate <=> 3-Sulfopyruvate + L-Glutamate (R02433, EC 2.6.1.1). Catalysed by aspartate aminotransferase: M9980_11950.
L-Cystine => Thiocysteine. L-Cystine + H2O <=> Pyruvate + Ammonia + Thiocysteine (R02408, EC 4.4.1.13). Catalysed by cysteine-S-conjugate beta-lyase: metC.
L-Serine => Dehydroalanine. L-Serine <=> Dehydroalanine + H2O (R00590, EC 4.3.1.17). Catalysed by L-serine dehydratase: M9980_08285.
O-Phospho-L-serine <=> 3-Phosphonooxypyruvate. O-Phospho-L-serine + 2-Oxoglutarate <=> 3-Phosphonooxypyruvate + L-Glutamate (R04173, EC 2.6.1.52). Catalysed by phosphoserine aminotransferase: M9980_10535.
3-Phosphonooxypyruvate <=> 3-Phospho-D-glycerate. 3-Phospho-D-glycerate + NAD+ <=> 3-Phosphonooxypyruvate + NADH + H+ (R01513, EC 1.1.1.95). Catalysed by D-3-phosphoglycerate dehydrogenase / 2-oxoglutarate reductase: serA (M9980_10530).
O-Phospho-L-serine => L-Cysteine. O-Phospho-L-serine + Hydrogen sulfide <=> L-Cysteine + Orthophosphate (R07274, EC 2.5.1.47). Catalysed by cysteine synthase: cysK, M9980_07780.
L-Methionine S-oxide => L-Methionine. L-Methionine + Thioredoxin disulfide + H2O <=> L-Methionine S-oxide + Thioredoxin (R02025, EC 1.8.4.14). Catalysed by L-methionine (R)-S-oxide reductase: M9980_02475.
(2R)-3-Sulfolactate <=> 3-Sulfopyruvate. (2R)-3-Sulfolactate + NAD+ <=> 3-Sulfopyruvate + NADH + H+ (R07136, EC 1.1.1.37). Catalysed by malate dehydrogenase: mdh (M9980_00520).

## Compounds on the reference map, across all species
S-Adenosyl-L-methionine; S-Adenosyl-L-homocysteine; Pyruvate; L-Alanine; L-Aspartate; Glutathione; Sulfate; L-Serine; L-Methionine; Sulfite; L-Cysteine; 2-Oxobutanoate; L-Homocysteine; 5'-Methylthioadenosine; 3-Phospho-D-glycerate; L-Homoserine; Hydrogen sulfide; Methanethiol; L-Aspartate 4-semialdehyde; L-Cystine; L-Cysteate; 3-Sulfino-L-alanine; D-Cysteine; Mercaptopyruvate; O-Acetyl-L-serine; O-Phospho-L-serine; O-Acetyl-L-homoserine; O-Succinyl-L-homoserine; S-Adenosylmethioninamine; 4-Methylthio-2-oxobutanoic acid; 1-Aminocyclopropane-1-carboxylate; L-Homocystine; Thiocysteine; Dehydroalanine; L-Cystathionine; (S)-2-Aminobutanoate; L-Methionine S-oxide; 4-Phospho-L-aspartate; 5-Methylthio-D-ribose; N-Formylmethionine; 3-Phosphonooxypyruvate; S-Inosyl-L-homocysteine; S-Ribosyl-L-homocysteine; S-Methyl-5-thio-D-ribose 1-phosphate; S-Methyl-5-thio-D-ribulose 1-phosphate; Nicotianamine; Aminoacyl-L-methionine; S-Glutathionyl-L-cysteine; 3-Sulfinylpyruvate; 3-Sulfopyruvate; 3-Mercaptolactate; S-Sulfo-L-cysteine; Ethylene; 3-(Methylthio)propanoate; Sulfur dioxide; 1-Deoxy-D-xylulose 5-phosphate; HSO3-; (S)-3-Sulfolactate; (2R)-3-Sulfolactate; 1,2-Dihydroxy-5-(methylthio)pent-1-en-3-one; 2,3-Diketo-5-methylthiopentyl-1-phosphate; 2-Hydroxy-3-keto-5-methylthiopentenyl-1-phosphate; N-Acyl-L-homoserine lactone; 5'-S-Methyl-5'-thioinosine; gamma-L-Glutamyl-L-2-aminobutyrate; Ophthalmate; S-Methyl-1-thio-D-xylulose 5-phosphate

This pathway is Cysteine and methionine metabolism - Sphingomonas donggukensis.
KEGG pathway sdon00270
Class: Metabolism > Amino acid metabolism

Cysteine and methionine are sulfur-containing amino acids. Cysteine is synthesized from serine through different pathways in different organism groups. In bacteria and plants, cysteine is converted from serine (via acetylserine) by transfer of hydrogen sulfide. In animals, methionine-derived homocysteine is used as sulfur source and its condensation product with serine (cystathionine) is converted to cysteine. Cysteine is metabolized to pyruvate in multiple routes. Methionine is an essential amino acid, which animals cannot synthesize. In bacteria and plants, methionine is synthesized from aspartate. S-Adenosylmethionine (SAM), synthesized from methionine and ATP, is a methyl group donor in many important transfer reactions including DNA methylation for regulation of gene expression. SAM may also be used to regenerate methionine in the methionine salvage pathway.

## Modules complete in this genome
Cysteine biosynthesis, serine => cysteine (M00021)

## Related pathways
Glycolysis / Gluconeogenesis; Alanine, aspartate and glutamate metabolism; Glycine, serine and threonine metabolism; Valine, leucine and isoleucine biosynthesis; Taurine and hypotaurine metabolism; Glutathione metabolism; Pyruvate metabolism; Propanoate metabolism; Pantothenate and CoA biosynthesis; Terpenoid backbone biosynthesis; Sulfur metabolism
